One subsystem of AGORA2 Enterococcus gallinarum ERR2221324, a genome-scale metabolic model of Enterococcus gallinarum ERR2221324, version 2.01: 12 reactions and 19 genes.

- cellobiose + H2O => 2 D-glucose in the cytosol. 1,4-beta-D-Glucan glucohydrolase (EC 3.2.1.21), encoded by ERR2221324.contigs.RAST.CDS.717 or ERR2221324.contigs.RAST.CDS.556 or ERR2221324.contigs.RAST.CDS.3287 or ERR2221324.contigs.RAST.CDS.1968 or ERR2221324.contigs.RAST.CDS.712 or ERR2221324.contigs.RAST.CDS.934 or ERR2221324.contigs.RAST.CDS.549 or ERR2221324.contigs.RAST.CDS.3264 or ERR2221324.contigs.RAST.CDS.550 or ERR2221324.contigs.RAST.CDS.2872.
- H2O + alpha-Methyl-D-glucoside <=> D-glucose + methanol in the cytosol. beta-glucosidase (methyl-alpha-D-glucoside) (EC 3.2.1.21), encoded by ERR2221324.contigs.RAST.CDS.934 or ERR2221324.contigs.RAST.CDS.3264 or ERR2221324.contigs.RAST.CDS.549 or ERR2221324.contigs.RAST.CDS.2872 or ERR2221324.contigs.RAST.CDS.550 or ERR2221324.contigs.RAST.CDS.556 or ERR2221324.contigs.RAST.CDS.717 or ERR2221324.contigs.RAST.CDS.3287 or ERR2221324.contigs.RAST.CDS.1968 or ERR2221324.contigs.RAST.CDS.712.
- H2O + beta-Methylglucoside <=> D-glucose + methanol in the cytosol. beta-glucosidase (EC 3.2.1.21), encoded by ERR2221324.contigs.RAST.CDS.556 or ERR2221324.contigs.RAST.CDS.717 or ERR2221324.contigs.RAST.CDS.3287 or ERR2221324.contigs.RAST.CDS.1968 or ERR2221324.contigs.RAST.CDS.712 or ERR2221324.contigs.RAST.CDS.934 or ERR2221324.contigs.RAST.CDS.3264 or ERR2221324.contigs.RAST.CDS.549 or ERR2221324.contigs.RAST.CDS.2872 or ERR2221324.contigs.RAST.CDS.550.
- Maltose + phosphate <=> beta D-Glucose 1-phosphate + D-glucose in the cytosol. Maltose phosphorylase (EC 2.4.1.8), encoded by (ERR2221324.contigs.RAST.CDS.458 or ERR2221324.contigs.RAST.CDS.3266) and (ERR2221324.contigs.RAST.CDS.458 or ERR2221324.contigs.RAST.CDS.3266).
- phosphate + Trehalose <=> beta D-Glucose 1-phosphate + D-glucose in the cytosol. alpha,alpha-Trehalose:orthophosphate beta-D-glucosyltransferase (EC 2.4.1.64), encoded by (ERR2221324.contigs.RAST.CDS.3266 or ERR2221324.contigs.RAST.CDS.458) and (ERR2221324.contigs.RAST.CDS.458 or ERR2221324.contigs.RAST.CDS.3266).
- H2O + Sucrose 6-phosphate => D-Fructose + D-Glucose 6-phosphate in the cytosol. beta-fructofuranosidase (EC 3.2.1.26), encoded by ERR2221324.contigs.RAST.CDS.3064.
- phosphate + alpha,alpha-Trehalose 6-phosphate <=> D-Glucose 1-phosphate + D-Glucose 6-phosphate in the cytosol. trehalose 6-phosphate:phosphate b-D-glucosyltransferase (EC 2.4.1.216), encoded by ERR2221324.contigs.RAST.CDS.813.
- ADP alpha-D-glucoside(2-) => ADP + Glycogen + H+ in the cytosol. glycogen synthase (ADPGlc) (EC 2.4.1.21), encoded by ERR2221324.contigs.RAST.CDS.1038.
- Glycogen + phosphate => D-Glucose 1-phosphate in the cytosol. glycogen phosphorylase, encoded by ERR2221324.contigs.RAST.CDS.1039.
- H2O + Maltose 6-phosphate => D-Glucose 6-phosphate + D-glucose in the cytosol. maltose-6-phosphate hydrolase (EC 3.2.1.122), encoded by ERR2221324.contigs.RAST.CDS.1145.
- Acetyl-CoA + Maltose <=> Acetyl-maltose + CoA in the cytosol. maltose O-acetyltransferase (EC 2.3.1.79), encoded by ERR2221324.contigs.RAST.CDS.1988.
- H2O + alpha,alpha-Trehalose 6-phosphate => D-Glucose 6-phosphate + D-glucose in the cytosol. trehalose-6-phosphate hydrolase (EC 3.2.1.93), encoded by ERR2221324.contigs.RAST.CDS.2227.

Genes: ERR2221324.contigs.RAST.CDS.717, ERR2221324.contigs.RAST.CDS.556, ERR2221324.contigs.RAST.CDS.3287, ERR2221324.contigs.RAST.CDS.1968, ERR2221324.contigs.RAST.CDS.712, ERR2221324.contigs.RAST.CDS.934, ERR2221324.contigs.RAST.CDS.549, ERR2221324.contigs.RAST.CDS.3264, ERR2221324.contigs.RAST.CDS.550, ERR2221324.contigs.RAST.CDS.2872, ERR2221324.contigs.RAST.CDS.3064, ERR2221324.contigs.RAST.CDS.1039, ERR2221324.contigs.RAST.CDS.1038, ERR2221324.contigs.RAST.CDS.1145, ERR2221324.contigs.RAST.CDS.1988, ERR2221324.contigs.RAST.CDS.458, ERR2221324.contigs.RAST.CDS.3266, ERR2221324.contigs.RAST.CDS.2227, ERR2221324.contigs.RAST.CDS.813

Subsystem: Starch and sucrose metabolism